5-phospho-alpha-D-ribose 1-diphosphate biosynthesis in Rhizobium esperanzae

Class: Metabolic intermediate biosynthesis. Proteins placed by automatic annotation (unreviewed entries).

Sub-pathway: 5-phospho-alpha-D-ribose 1-diphosphate from D-ribose 5-phosphate (route I)
Step 1 of 1: ribose-phosphate diphosphokinase (EC 2.7.6.1). Genes: prs (GGE15_002636, A0A7W6XVG3)
  D-ribose 5-phosphate + ATP = 5-phospho-alpha-D-ribose 1-diphosphate + AMP + H(+) [RHEA:15609]

Sub-pathway: 5-phospho-alpha-D-ribose 1-diphosphate from D-ribose 5-phosphate (route II)
Step 3 of 3: ribose 1,5-bisphosphate phosphokinase (EC 2.7.4.23). Genes: phnN (GGE15_002324, A0A7W6UL57)
  alpha-D-ribose 1,5-bisphosphate + ATP = 5-phospho-alpha-D-ribose 1-diphosphate + ADP [RHEA:20109]

Not placed at a step:
Member: phosphopentomutase (EC 5.4.2.7). Genes: deoB (GGE15_002280, A0A7W6UIW0)
  2-deoxy-alpha-D-ribose 1-phosphate = 2-deoxy-D-ribose 5-phosphate [RHEA:27658]
  alpha-D-ribose 1-phosphate = D-ribose 5-phosphate [RHEA:18793]
